Amino acid metabolism > biosynthesis > pyruvate family
Schrenkiella parvula, MapMan bin assignment (PLAZA 5.0)

Identifier: 4.1.3
Parent bin: Amino acid metabolism > biosynthesis
Child terms with annotated genes: Amino acid metabolism > biosynthesis > pyruvate family > alanine (2); Amino acid metabolism > biosynthesis > pyruvate family > pyruvate-derived amino acids (25)

Amino acid metabolism > biosynthesis > pyruvate family > alanine (2):
- Sp1g15430
- Sp5g27420

Amino acid metabolism > biosynthesis > pyruvate family > pyruvate-derived amino acids (25):
- Sp5g35230
- Sp6g27870
- Sp5g13420
- Sp1g36990
- Sp4g14130
- Sp1g36950
- Sp1g36940
- SpUn1176_0010
- Sp5g35220
- Sp5g12410
- Sp1g36980
- Sp1g16450
- Sp3g17750
- Sp5g29260
- Sp1g08730
- SpUn0049_0030
- Sp6g29830
- Sp4g25230
- Sp1g36970
- Sp5g29930
- Sp4g25220
- Sp7g10990
- Sp1g08710
- Sp5g04260
- Sp3g22010
